Cell wall > pectin > rhamnogalacturonan I
Galdieria sulphuraria, MapMan bin assignment (Mercator4 X4, Ensembl Plants 39)

Identifier: 21.3.2
Parent bin: Cell wall > pectin
Child terms with annotated genes: Cell wall > pectin > rhamnogalacturonan I > modification and degradation (7)

Cell wall > pectin > rhamnogalacturonan I > modification and degradation (7):
- Gasu_03030 (beta-galactosidase)
- Gasu_09330 (beta-galactosidase)
- Gasu_61020 (beta-galactosidase)
- Gasu_27500 (beta-galactosidase)
- Gasu_31140 (beta-galactosidase)
- Gasu_27490 (beta-galactosidase)
- Gasu_40850 (beta-galactosidase)
